Pathway: Folate biosynthesis - Methanoculleus marisnigri
KEGG pathway mem00790
Organism: Methanoculleus marisnigri (Prokaryotes > Archaea > Methanobacteriota > Methanoculleus)
Derived from the reference map by orthology, which does not show that the pathway is active here.
Class: Metabolism > Metabolism of cofactors and vitamins

## Molybdenum cofactor biosynthesis, GTP => molybdenum cofactor (module M00880, complete in this genome)
Step 1: GTP => (8S)-3',8-Cyclo-7,8-dihydroguanosine 5'-triphosphate. GTP + S-Adenosyl-L-methionine + Reduced acceptor <=> (8S)-3',8-Cyclo-7,8-dihydroguanosine 5'-triphosphate + 5'-Deoxyadenosine + L-Methionine + Acceptor (R09394, EC 4.1.99.22). Catalysed by GTP 3',8-cyclase: Memar_1465.
Step 2: (8S)-3',8-Cyclo-7,8-dihydroguanosine 5'-triphosphate => Precursor Z. (8S)-3',8-Cyclo-7,8-dihydroguanosine 5'-triphosphate + H2O <=> Precursor Z + Diphosphate (R11372, EC 4.6.1.17). Catalysed by cyclic pyranopterin monophosphate synthase: Memar_1682.
Step 3: Precursor Z => Molybdopterin. Precursor Z + 2 Thiocarboxy-[sulfur-carrier protein] <=> Molybdopterin + 2 Sulfur-carrier protein (R09395, EC 2.8.1.12). Catalysed by molybdopterin synthase catalytic subunit: Memar_1334, Memar_0756.
Step 4: Molybdopterin => Adenylated molybdopterin. ATP + Molybdopterin <=> Diphosphate + Adenylated molybdopterin (R09726, EC 2.7.7.75). Catalysed by molybdopterin adenylyltransferase: Memar_2503.
Step 5: Adenylated molybdopterin => Molybdoenzyme molybdenum cofactor. Adenylated molybdopterin + Molybdate <=> Molybdoenzyme molybdenum cofactor + AMP + H2O (R09735, EC 2.10.1.1). Catalysed by molybdopterin molybdotransferase: Memar_0406, Memar_0405, Memar_0369, Memar_1048.

## Further reactions
  7,8-Dihydroneopterin => 6-(Hydroxymethyl)-7,8-dihydropterin. 7,8-Dihydroneopterin <=> Glycolaldehyde + 6-(Hydroxymethyl)-7,8-dihydropterin (R03504, EC 4.1.2.25). Catalysed by dihydroneopterin aldolase: Memar_1241.
  6-(Hydroxymethyl)-7,8-dihydropterin => 6-Hydroxymethyl-7,8-dihydropterin diphosphate. ATP + 6-(Hydroxymethyl)-7,8-dihydropterin <=> AMP + 6-Hydroxymethyl-7,8-dihydropterin diphosphate (R03503, EC 2.7.6.3). Catalysed by 2-amino-4-hydroxy-6-hydroxymethyldihydropteridine diphosphokinase: Memar_0398.
  6-(Hydroxymethyl)-7,8-dihydropterin => Dihydropteroate. 6-(Hydroxymethyl)-7,8-dihydropterin + 4-Aminobenzoate <=> Dihydropteroate + H2O (R03066, EC 2.5.1.15). Catalysed by dihydropteroate synthase: Memar_1835.
  6-Hydroxymethyl-7,8-dihydropterin diphosphate => Dihydropteroate. 6-Hydroxymethyl-7,8-dihydropterin diphosphate + 4-Aminobenzoate <=> Diphosphate + Dihydropteroate (R03067, EC 2.5.1.15). Catalysed by dihydropteroate synthase: Memar_1835.
  7,8-Dihydroneopterin 3'-triphosphate => 6-Carboxy-5,6,7,8-tetrahydropterin. 7,8-Dihydroneopterin 3'-triphosphate + H2O <=> 6-Carboxy-5,6,7,8-tetrahydropterin + Acetaldehyde + Triphosphate (R09959, EC 4.1.2.50). Catalysed by 6-pyruvoyltetrahydropterin/6-carboxytetrahydropterin synthase: Memar_2208.
  6-Carboxy-5,6,7,8-tetrahydropterin => 7-Carboxy-7-carbaguanine. 6-Carboxy-5,6,7,8-tetrahydropterin <=> 7-Carboxy-7-carbaguanine + Ammonia (R10002, EC 4.3.99.3). Catalysed by 7-carboxy-7-deazaguanine synthase: Memar_2209.
  7-Carboxy-7-carbaguanine => 7-Cyano-7-carbaguanine. 2 ATP + Ammonia + 7-Carboxy-7-carbaguanine <=> 2 AMP + 2 Diphosphate + 7-Cyano-7-carbaguanine (R09978, EC 6.3.4.20). Catalysed by 7-cyano-7-deazaguanine synthase: Memar_2210.
  7,8-Dihydroneopterin 3'-triphosphate => 6-Pyruvoyltetrahydropterin. 7,8-Dihydroneopterin 3'-triphosphate <=> 6-Pyruvoyltetrahydropterin + Triphosphate (R04286, EC 4.2.3.12). Catalysed by 6-pyruvoyltetrahydropterin/6-carboxytetrahydropterin synthase: Memar_2208.
  GTP => 7,8-Dihydroneopterin 2',3'-cyclic phosphate. GTP + H2O <=> 7,8-Dihydroneopterin 2',3'-cyclic phosphate + Formate + Diphosphate (R10348, EC 3.5.4.39). Catalysed by GTP cyclohydrolase IV: Memar_2173.
  4-(beta-D-Ribofuranosyl)aniline 5'-phosphate + 6-Hydroxymethyl-7,8-dihydropterin diphosphate => N-[(7,8-Dihydropterin-6-yl)methyl]-4-(beta-D-ribofuranosyl)aniline 5'-phosphate. 6-Hydroxymethyl-7,8-dihydropterin diphosphate + 4-(beta-D-Ribofuranosyl)aniline 5'-phosphate <=> N-[(7,8-Dihydropterin-6-yl)methyl]-4-(beta-D-ribofuranosyl)aniline 5'-phosphate + Diphosphate (R10339, EC 2.5.1.105). Catalysed by 7,8-dihydropterin-6-yl-methyl-4-(beta-D-ribofuranosyl)aminobenzene 5'-phosphate synthase: Memar_2194, Memar_1774.
  4a-Hydroxytetrahydrobiopterin => Dihydrobiopterin. 4a-Hydroxytetrahydrobiopterin <=> Dihydrobiopterin + H2O (R04734, EC 4.2.1.96). Catalysed by 4a-hydroxytetrahydrobiopterin dehydratase: Memar_0226.
  Molybdoenzyme molybdenum cofactor => Guanylyl molybdenum cofactor. Molybdoenzyme molybdenum cofactor + GTP <=> Guanylyl molybdenum cofactor + Diphosphate (R11581, EC 2.7.7.77). Catalysed by molybdenum cofactor guanylyltransferase: Memar_0792.
  5,6,7,8-Tetrahydromethanopterin => Tetrahydrosarcinapterin. ATP + 5,6,7,8-Tetrahydromethanopterin + L-Glutamate <=> ADP + Orthophosphate + Tetrahydrosarcinapterin (R09594, EC 6.3.2.33). Catalysed by tetrahydromethanopterin:alpha-L-glutamate ligase: Memar_1015.
  5-Phospho-alpha-D-ribose 1-diphosphate + 4-Hydroxybenzoate => 4-(beta-D-Ribofuranosyl)phenol 5'-phosphate. 5-Phospho-alpha-D-ribose 1-diphosphate + 4-Hydroxybenzoate <=> 4-(beta-D-Ribofuranosyl)phenol 5'-phosphate + CO2 + Diphosphate (R11102, EC 2.4.2.54). Catalysed by beta-ribofuranosylaminobenzene 5'-phosphate synthase: Memar_0701, Memar_1082.

## Modules complete in this genome
  Molybdenum cofactor biosynthesis, GTP => molybdenum cofactor (M00880)
